Purine metabolism in Paraburkholderia fungorum
Subsystem of Paraburkholderia_fungorum_MAG_01_testmultiplegenomes (TheMEMOLab/SalmonMicrobialGenomeAtlas_SMGA), a genome-scale metabolic model of Paraburkholderia fungorum. It holds 46 reactions and 31 genes.
The model file names no subsystems; reactions are grouped by the subsystem or pathway that their identifiers have in BiGG, VMH, KEGG or MetaCyc, so a group may be only a fragment of its pathway.

reaction | equation | compartment | EC | gene rule | PMID
ATP diphosphate lyase cyclizing 3 5 cyclic AMP forming | ATP → H+ + Diphosphate + CAMP | cytosol | 4.6.1.1 | Paraburkholderia_fungorum_MAG_01__testmultiplegenomes.RAST.CDS.1759 or Paraburkholderia_fungorum_MAG_01__testmultiplegenomes.RAST.CDS.975 | -
P1 P4 bis5 adenosyl tetraphosphate nucleotidebisphosphohydrolase | H2O + P1,P4-Bis(5'-adenosyl) tetraphosphate → 2 ADP | cytosol | 3.6.1.41 | Paraburkholderia_fungorum_MAG_01__testmultiplegenomes.RAST.CDS.2294 | -
ATP AMP phosphotransferase | ATP + H+ + AMP ⇌ 2 ADP | cytosol | 2.7.4.3 | Paraburkholderia_fungorum_MAG_01__testmultiplegenomes.RAST.CDS.605 | -
AMP phosphoribohydrolase | H2O + AMP ⇌ Adenine + Alpha-D-Ribose 5-phosphate | cytosol | 3.2.2.4 | Paraburkholderia_fungorum_MAG_01__testmultiplegenomes.RAST.CDS.1889 | -
AMP diphosphate phospho D ribosyltransferase | Adenine + 5-Phospho-alpha-D-ribose 1-diphosphate → H+ + Diphosphate + AMP | cytosol | 2.4.2.7, 2.4.2.8 | Paraburkholderia_fungorum_MAG_01__testmultiplegenomes.RAST.CDS.2310 | -
ATP adenosine 5 phosphotransferase | ATP + Adenosine → H+ + ADP + AMP | cytosol | 2.7.1.20, 2.7.1.74 | unknown gene | -
ATP GMP phosphotransferase | ATP + H+ + GMP ⇌ ADP + GDP | cytosol | 2.7.4.8 | Paraburkholderia_fungorum_MAG_01__testmultiplegenomes.RAST.CDS.1126 | -
GTP phosphohydrolase | H2O + GTP → H+ + Phosphate + GDP | cytosol | 3.6.1.15, 3.6.1.5, 3.6.5.1 | Paraburkholderia_fungorum_MAG_01__testmultiplegenomes.RAST.CDS.552 | -
guanosine 3 5 bisdiphosphate 3 diphosphohydrolase | H2O + Guanosine 3',5'-bis(diphosphate) → Diphosphate + GDP | cytosol | 3.1.7.2 | Paraburkholderia_fungorum_MAG_01__testmultiplegenomes.RAST.CDS.1128 | -
ATP GTP 3 diphosphotransferase | ATP + GTP → 2 H+ + AMP + Guanosine 3'-diphosphate 5'-triphosphate | cytosol | 2.7.6.5 | Paraburkholderia_fungorum_MAG_01__testmultiplegenomes.RAST.CDS.146 or Paraburkholderia_fungorum_MAG_01__testmultiplegenomes.RAST.CDS.1128 | -
GTP pyruvate 2 O phosphotransferase | Pyruvate + GTP → H+ + Phosphoenolpyruvate + GDP | cytosol | 2.7.1.40 | Paraburkholderia_fungorum_MAG_01__testmultiplegenomes.RAST.CDS.2179 | -
dATP pyruvate 2 O phosphotransferase | Pyruvate + DATP ⇌ H+ + Phosphoenolpyruvate + DADP | cytosol | 2.7.1.40 | Paraburkholderia_fungorum_MAG_01__testmultiplegenomes.RAST.CDS.2179 | -
ATP dAMP phosphotransferase | ATP + H+ + DAMP ⇌ ADP + DADP | cytosol | 2.7.4.11, 2.7.4.3 | Paraburkholderia_fungorum_MAG_01__testmultiplegenomes.RAST.CDS.605 | -
dGTP pyruvate 2 O phosphotransferase | Pyruvate + DGTP ⇌ H+ + Phosphoenolpyruvate + DGDP | cytosol | 2.7.1.40 | Paraburkholderia_fungorum_MAG_01__testmultiplegenomes.RAST.CDS.2179 | -
ATP dGMP phosphotransferase | ATP + H+ + DGMP ⇌ ADP + DGDP | cytosol | 2.7.4.12, 2.7.4.8 | Paraburkholderia_fungorum_MAG_01__testmultiplegenomes.RAST.CDS.1126 | -
ATP sulfate adenylyltransferase | ATP + Sulfate ⇌ Diphosphate + Adenosine 5'-phosphosulfate | cytosol | 2.7.7.4 | Paraburkholderia_fungorum_MAG_01__testmultiplegenomes.RAST.CDS.353 or Paraburkholderia_fungorum_MAG_01__testmultiplegenomes.RAST.CDS.352 | -
ATP adenylylsulfate 3 phosphotransferase | ATP + Adenosine 5'-phosphosulfate → H+ + ADP + 3'-Phosphoadenylyl sulfate | cytosol | 2.7.1.25 | Paraburkholderia_fungorum_MAG_01__testmultiplegenomes.RAST.CDS.2283 | -
Inosine 5 triphosphate pyrophosphohydrolase | H2O + ITP → 2 H+ + Diphosphate + IMP | cytosol | 3.6.1.-, 3.6.1.19, 3.6.1.8 | Paraburkholderia_fungorum_MAG_01__testmultiplegenomes.RAST.CDS.1123 | -
Inosine 5 monophosphate phosphohydrolase | H2O + IMP → Phosphate + Inosine | cytosol | 3.1.3.5, 3.1.3.99 | Paraburkholderia_fungorum_MAG_01__testmultiplegenomes.RAST.CDS.425 | -
IMP 1 2 hydrolase decyclizing | H2O + IMP ⇌ 5-Formamido-1-(5-phospho-D-ribosyl)imidazole-4-carboxamide | cytosol | 2.1.2.3, 3.5.4.10 | Paraburkholderia_fungorum_MAG_01__testmultiplegenomes.RAST.CDS.2104 | -
10 Formyltetrahydrofolate 5 phosphoribosyl 5 amino 4 imidazolecarboxamide formyltransferase | 10-Formyltetrahydrofolate + 5-Amino-1-(5-Phospho-D-ribosyl)imidazole-4-carboxamide ⇌ 5,6,7,8-Tetrahydrofolate + 5-Formamido-1-(5-phospho-D-ribosyl)imidazole-4-carboxamide | cytosol | 2.1.2.3 | Paraburkholderia_fungorum_MAG_01__testmultiplegenomes.RAST.CDS.2104 | -
10 Formyltetrahydrofolate 5 phosphoribosylglycinamide formyltransferase | 10-Formyltetrahydrofolate + N1-(5-Phospho-D-ribosyl)glycinamide ⇌ H+ + 5,6,7,8-Tetrahydrofolate + N2-Formyl-N1-(5-phospho-D-ribosyl)glycinamide | cytosol | 2.1.2.2 | Paraburkholderia_fungorum_MAG_01__testmultiplegenomes.RAST.CDS.655 | -
N6 1 2 dicarboxyethylAMP AMP lyase fumarate forming | N6-(1,2-Dicarboxyethyl)-AMP ⇌ AMP + Fumarate | cytosol | 4.3.2.2 | Paraburkholderia_fungorum_MAG_01__testmultiplegenomes.RAST.CDS.2075 or Paraburkholderia_fungorum_MAG_01__testmultiplegenomes.RAST.CDS.2075 | -
1 5 Phosphoribosyl 5 amino 4 N succinocarboxamide imidazole AMP lyase | (S)-2-[5-Amino-1-(5-phospho-D-ribosyl)imidazole-4-carboxamido]succinate ⇌ H+ + Fumarate + 5-Amino-1-(5-Phospho-D-ribosyl)imidazole-4-carboxamide | cytosol | 4.3.2.2 | Paraburkholderia_fungorum_MAG_01__testmultiplegenomes.RAST.CDS.2075 | -
1 5 Phosphoribosyl 5 amino 4 imidazolecarboxamide pyrophosphate phosphoribosyltransferase | H+ + Diphosphate + 5-Amino-1-(5-Phospho-D-ribosyl)imidazole-4-carboxamide ⇌ 5-Phospho-alpha-D-ribose 1-diphosphate + 5a4icamide | cytosol | 2.4.2.7 | Paraburkholderia_fungorum_MAG_01__testmultiplegenomes.RAST.CDS.2310 | -
5 phosphoribosylamine diphosphate phospho alpha D ribosyltransferase glutamate amidating | H2O + L-Glutamine + 5-Phospho-alpha-D-ribose 1-diphosphate → H+ + Diphosphate + L-Glutamate + 5-Phospho-beta-D-ribosylamine | cytosol | 2.4.2.14 | Paraburkholderia_fungorum_MAG_01__testmultiplegenomes.RAST.CDS.1931 | -
Guanosine 5 monophosphate phosphohydrolase | H2O + GMP → Phosphate + Guanosine | cytosol | 3.1.3.5 | Paraburkholderia_fungorum_MAG_01__testmultiplegenomes.RAST.CDS.425 | -
Adenosine aminohydrolase | H2O + H+ + Adenosine → Ammonium + Inosine | cytosol | 3.5.4.4 | Paraburkholderia_fungorum_MAG_01__testmultiplegenomes.RAST.CDS.1169 | -
Guanine aminohydrolase | H2O + H+ + Guanine → Ammonium + Xanthine | cytosol | 3.5.4.3 | Paraburkholderia_fungorum_MAG_01__testmultiplegenomes.RAST.CDS.1168 | -
hypoxanthine NAD plus oxidoreductase | H2O + NAD+ + Hypoxanthine ⇌ H+ + NADH + Xanthine | cytosol | 1.17.1.4 | Paraburkholderia_fungorum_MAG_01__testmultiplegenomes.RAST.CDS.1171 or Paraburkholderia_fungorum_MAG_01__testmultiplegenomes.RAST.CDS.1172 or Paraburkholderia_fungorum_MAG_01__testmultiplegenomes.RAST.CDS.1172 | -
xanthine NAD plus oxidoreductase | H2O + NAD+ + Xanthine → H+ + NADH + Urate | cytosol | 1.1.1.204, 1.17.1.4 | Paraburkholderia_fungorum_MAG_01__testmultiplegenomes.RAST.CDS.1172 and Paraburkholderia_fungorum_MAG_01__testmultiplegenomes.RAST.CDS.1171 and Paraburkholderia_fungorum_MAG_01__testmultiplegenomes.RAST.CDS.1172 | -
Allantoate amidinohydrolase | H2O + Allantoate ⇌ (-)-Ureidoglycolate + Urea | cytosol | 3.5.3.4 | Paraburkholderia_fungorum_MAG_01__testmultiplegenomes.RAST.CDS.2055 | -
S ureidoglycolate urea lyase glyoxylate forming | (-)-Ureidoglycolate ⇌ Glyoxylate + Urea | cytosol | 4.3.2.3 | Paraburkholderia_fungorum_MAG_01__testmultiplegenomes.RAST.CDS.2056 | -
XTP pyrophosphohydrolase | H2O + XTP → 2 H+ + Diphosphate + Xanthosine 5'-phosphate | cytosol | 3.6.1.-, 3.6.1.19, 3.6.1.66 | Paraburkholderia_fungorum_MAG_01__testmultiplegenomes.RAST.CDS.1123 | -
Xanthosine 5 phosphate phosphohydrolase | H2O + Xanthosine 5'-phosphate → Phosphate + Xanthosine | cytosol | 3.1.3.5 | Paraburkholderia_fungorum_MAG_01__testmultiplegenomes.RAST.CDS.425 | -
2 Deoxyinosine 5 triphosphate pyrophosphohydrolase | H2O + DITP(4-) → 2 H+ + Diphosphate + DIMP C10H12N4O7P | cytosol | 3.6.1.-, 3.6.1.19 | Paraburkholderia_fungorum_MAG_01__testmultiplegenomes.RAST.CDS.1123 | -
2 Formamido N1 5 phosphoribosylacetamidine cyclo ligase ADP forming | ATP + 2-(Formamido)-N1-(5-phospho-D-ribosyl)acetamidine → H+ + ADP + Phosphate + 5-amino-1-(5-phospho-D-ribosyl)imidazole | cytosol | 6.3.3.1 | Paraburkholderia_fungorum_MAG_01__testmultiplegenomes.RAST.CDS.1970 | -
5 amino 1 5 phospho D ribosylimidazole carbon dioxide ligase ADP forming | ATP + Bicarbonate + 5-amino-1-(5-phospho-D-ribosyl)imidazole → H+ + ADP + Phosphate + 5-phosphoribosyl-5-carboxyaminoimidazole | cytosol | 6.3.4.18 | Paraburkholderia_fungorum_MAG_01__testmultiplegenomes.RAST.CDS.2183 | -
5 carboxyamino 1 5 phospho D ribosylimidazole carboxymutase | 5-phosphoribosyl-5-carboxyaminoimidazole ⇌ 5-amino-1-(5-phospho-D-ribosyl)imidazole-4-carboxylate | cytosol | 5.4.99.18 | Paraburkholderia_fungorum_MAG_01__testmultiplegenomes.RAST.CDS.2182 | -
1 5 Phosphoribosyl 5 amino 4 carboxyimidazole L aspartate ligase ADP forming | ATP + L-Aspartate + 5-amino-1-(5-phospho-D-ribosyl)imidazole-4-carboxylate → H+ + ADP + Phosphate + (S)-2-[5-Amino-1-(5-phospho-D-ribosyl)imidazole-4-carboxamido]succinate | cytosol | 6.3.2.6 | Paraburkholderia_fungorum_MAG_01__testmultiplegenomes.RAST.CDS.2181 | -
R06605 | 5hxudidzcba → CO2 + alltn_R | cytosol | - | unknown gene | -
ATP deoxyguanosine 5 phosphotransferase | ATP + Deoxyguanosine → H+ + ADP + DGMP | cytosol | 2.7.1.113 | Paraburkholderia_fungorum_MAG_01__testmultiplegenomes.RAST.CDS.1976 and Paraburkholderia_fungorum_MAG_01__testmultiplegenomes.RAST.CDS.1976 | -
2 Deoxyguanosine 5 monophosphate phosphohydrolase | H2O + DGMP → Phosphate + Deoxyguanosine | cytosol | 3.1.3.5 | Paraburkholderia_fungorum_MAG_01__testmultiplegenomes.RAST.CDS.425 | -
2 Deoxyadenosine 5 monophosphate phosphohydrolase | H2O + DAMP → Phosphate + Deoxyadenosine | cytosol | 3.1.3.5 | Paraburkholderia_fungorum_MAG_01__testmultiplegenomes.RAST.CDS.425 | -
ATP deoxyadenosine 5 phosphotransferase | ATP + Deoxyadenosine → H+ + ADP + DAMP | cytosol | 2.7.1.76 | Paraburkholderia_fungorum_MAG_01__testmultiplegenomes.RAST.CDS.1976 and Paraburkholderia_fungorum_MAG_01__testmultiplegenomes.RAST.CDS.1976 | -
Deoxyadenosine aminohydrolase | H2O + H+ + Deoxyadenosine → Ammonium + Deoxyinosine | cytosol | 3.5.4.4 | Paraburkholderia_fungorum_MAG_01__testmultiplegenomes.RAST.CDS.1169 | -